Organism: Cupidesulfovibrio liaohensis KPS, genome GCF_031326125.1 (Thermodesulfobacteriota); 5 of 8 orthologous groups of one pathway present.

- MET3, Sulfate adenylyltransferase small subunit (COG2046; EC 2.7.7.4): KPS_RS00465 (WP_309541597.1, 428 aa)
  sulfate + ATP + H(+) = adenosine 5'-phosphosulfate + diphosphate
- CysC, Adenylylsulfate kinase (COG0529; EC 2.7.1.25): KPS_RS00145 (WP_309543146.1, 172 aa)
  adenosine 5'-phosphosulfate + ATP = 3'-phosphoadenylyl sulfate + ADP + H(+)
- CysH, Phosphoadenylyl sulfate (PAPS) reductase (COG0175; EC 1.8.4.8): KPS_RS01095 (WP_309541670.1, 230 aa)
  [thioredoxin]-disulfide + sulfite + adenosine 3',5'-bisphosphate + 2 H(+) = [thioredoxin]-dithiol + 3'-phosphoadenylyl sulfate
- CysE, Serine acetyltransferase (COG1045; EC 2.3.1.30): KPS_RS15395 (WP_309541038.1, 317 aa)
  L-serine + acetyl-CoA = O-acetyl-L-serine + CoA
- CysK, Cysteine synthase (COG0031; EC 2.5.1.47): KPS_RS15400 (WP_309541039.1, 310 aa)
  O-acetyl-L-serine + hydrogen sulfide = L-cysteine + acetate
Not found in this genome: CysN (COG2895), CysJ (COG0369), CysI (COG0155)

Pathway or system: Cysteine biosynthesis.
